Ligand: AT4G33420
Organism: Arabidopsis thaliana

Receptors in cell-cell communication lists:
1. AT4G27270: listed by PlantPhoneDB; from STRING